(R)-noradrenaline biosynthesis in Mesembrinibis cayennensis

Class: Catecholamine biosynthesis. Proteins placed by automatic annotation (unreviewed entries).

Sub-pathway: (R)-noradrenaline from dopamine
Step 1 of 1: dopamine beta-monooxygenase (EC 1.14.17.1). Genes: Dbh (MESCAY_R04546, A0A7L0PA07)
  dopamine + 2 L-ascorbate + O2 = (R)-noradrenaline + 2 monodehydro-L-ascorbate radical + H2O [RHEA:19117]
